Protein biosynthesis > ribosome biogenesis > large ribosomal subunit (LSU) > LSU proteome > component RPL8
Calamus simplicifolius, MapMan bin assignment (PLAZA 5.0)

Identifier: 17.1.2.1.7
Parent bin: Protein biosynthesis > ribosome biogenesis > large ribosomal subunit (LSU) > LSU proteome

Genes assigned to this bin (5):
CALSI_Maker00018221 CALSI_Maker00023907 CALSI_Maker00023515 CALSI_Maker00022844 CALSI_Maker00038019
